Pathway: Integrin signaling - Phalacrocorax carbo (great cormorant)
KEGG pathway pcao04518
Organism: Phalacrocorax carbo (great cormorant) (Eukaryotes > Animals > Birds > other Neoaves)
Derived from the reference map by orthology, which does not show that the pathway is active here.

## Interactions and regulation (reference wiring, genes placed by orthology)
  Key: -> activation, -| inhibition, => induced expression, =| repressed expression, --- binding, -+- dissociation, ..> indirect effect, -/- lost interaction, ... state change.
  LAMB4 group (LAMB4, LAMA1, LAMA5, LAMA3, LAMA4, LAMB1, LAMC1, LAMC2) -> ITGB1
  VCAM1 -> ITGB1
  FN1 -> ITGB1
  FN1 -> the complex of ITGAV + ITGB1
  COL1A2 group (COL1A2, COL4A2, COL4A5, COL4A3, COL4A4, COL4A6, COL6A3, COL6A1, COL6A2, COL9A3, 104049392 [COL6A]) -> the complex of ITGB1 + ITGA1
  LAMB4 group -> the complex of ITGB1 + ITGA1
  COL1A2 group -> the complex of ITGA2 + ITGB1
  LAMB4 group -> the complex of ITGA2 + ITGB1
  CHAD -> the complex of ITGA2 + ITGB1
  COMP group (COMP, THBS3, THBS2, THBS1) -> ITGB1
  LAMB4 group -> the complex of ITGB1 + ITGA6
  SPP1 -> ITGB1
  TNR/TNC -> ITGB1
  VCAM1 -> the complex of ITGB1 + ITGA4
  C3 -> ITGB2
  FGA/FGB/FGG -> ITGB2
  FN1 -> the complex of ITGA8 + ITGB1
  TNR/TNC -> the complex of ITGA8 + ITGB1
  SPP1 -> ITGB1
  COMP group -> ITGB1
  SPP1 -> the complex of ITGAV + ITGB1
  FN1 -> the complex of ITGAV + ITGB3
  VWF -> the complex of ITGAV + ITGB3
  SPP1 -> the complex of ITGAV + ITGB3
  COL1A2 group -> ITGB1
  COL1A2 group -> the complex of ITGA11 + ITGB1
  LAMB4 group -> ITGB1
  LAMB4 group -> ITGA6
  FN1 -> ITGA4
  FN1 -> the complex of ITGB1 + ITGA4
  SPP1 -> the complex of ITGB1 + ITGA4
  COMP group -> the complex of ITGB1 + ITGA4
  VCAM1 -> ITGA4
  C3 -> ITGB2
  FGA/FGB/FGG -> ITGB2
  VCAM1 -> ITGB2
  FGA/FGB/FGG -> ITGB2
  the complex of NPNT + FREM1 + FRAS1 -> the complex of ITGA8 + ITGB1
  FN1 -> ITGB3
  VWF -> ITGB3
  COMP group -> ITGB3
  FGA/FGB/FGG -> ITGB3
  COMP group -> the complex of ITGAV + ITGB3
  IBSP -> the complex of ITGAV + ITGB5
  SPP1 -> the complex of ITGAV + ITGB5
  DMP1 -> the complex of ITGAV + ITGB3
  FGA/FGB/FGG -> the complex of ITGAV + ITGB3
  SPP1 -> ITGA4
  FN1 -> ITGB2
  FN1 -> the complex of ITGB6 + ITGAV
  TNR/TNC -> the complex of ITGB6 + ITGAV
  FN1 -> the complex of ITGB8 + ITGAV
  CHAD group (CHAD, COL1A2, COL4A2, COL4A5, COL4A3, COL4A4, COL4A6, COL6A3, COL6A1, COL6A2, COL9A3, COMP, THBS3, THBS2, FREM1, DMP1, FGA, FGB, FGG, LAMB4, FN1, NPNT, LAMA1, TNR, TNC, IBSP, LAMA5, LAMA3, LAMA4, LAMB1, LAMC1, LAMC2, SPP1, THBS1, C3, VCAM1, VWF, FRAS1, 104049392 [COL6A]) -> the complex of ITGB1 group (ITGB1, ITGB2, ITGB3, ITGB5, ITGB6, ITGB8) + ITGA11 group (ITGA11, ITGA6, ITGA1, ITGA2, ITGA4, ITGAE, ITGAV, ITGA8)
  the complex of ITGB1 group + ITGA11 group -> FLNB; TLN2; VCL; PXN; ACTN1; FERMT1; the complex of PARVG/PARVA/PARVB + LIMS2/LIMS1 + ILK
  PXN -> ACTB/104052981 [ACTB_G1]
  VCL -> ACTB/104052981 [ACTB_G1]
  TLN2 -> ACTB/104052981 [ACTB_G1]
  FLNB -> ACTB/104052981 [ACTB_G1]
  the complex of PARVG/PARVA/PARVB + LIMS2/LIMS1 + ILK -> ACTB/104052981 [ACTB_G1]; ARHGEF6
  ARHGEF6 -> RAC1/RAC2/RAC3; CDC42
  CDC42 -> ACTB/104052981 [ACTB_G1] (indirect effect)
  RAC1/RAC2/RAC3 -> ACTB/104052981 [ACTB_G1] (indirect effect)
  ACTN1 -> ACTB/104052981 [ACTB_G1]
  ILK -> AKT1/AKT2/AKT3 (phosphorylation)
  AKT1/AKT2/AKT3 -> MTOR (phosphorylation)
  CTNNB1 -> CCND1/CCND2/CCND3 (indirect effect)
  EGF group (EGF, VEGFC, VEGFD, HGF, IGF1, PDGFA, PDGFB, PGF, PDGFC, PDGFD, VEGFA) -> EGFR group (EGFR, FLT1, FLT4, IGF1R, KDR, MET, PDGFRA, PDGFRB, 104051408 [FLT1])
  EGFR group --- NCK2
  NCK2 --- LIMS2/LIMS1
  PIK3R1 group (PIK3R1, PIK3R3, PIK3CD, PIK3CB, PIK3CA) -> AKT1/AKT2/AKT3 (indirect effect)

## Genes
  COL1A2 (104049067): collagen alpha-2(I) chain [K06236]
  COL4A2 (104044015): collagen alpha-2(IV) chain [K06237]
  COL4A5 (104046139): collagen alpha-5(IV) chain [K06237]
  COL4A3 (104050475): collagen alpha-3(IV) chain-like [K06237]
  COL4A4 (104051229): collagen alpha-4(IV) chain [K06237]
  COL4A6 (104051449): collagen alpha-6(IV) chain [K06237]
  COL6A3 (104046527): collagen alpha-3(VI) chain [K06238]
  104049392: LOW QUALITY PROTEIN: collagen alpha-4(VI) chain-like [K06238]
  COL6A1 (104053848): collagen alpha-1(VI) chain [K06238]
  COL6A2 (104053850): collagen alpha-2(VI) chain [K06238]
  COL9A3 (104048851): collagen alpha-3(IX) chain [K08131]
  LAMA1 (104050916): laminin subunit alpha-1 [K05637]
  LAMA5 (104042835): LOW QUALITY PROTEIN: laminin subunit alpha-5 [K06240]
  LAMA3 (104052753): laminin subunit alpha-3 [K06240]
  LAMA4 (104050879): laminin subunit alpha-4 [K06241]
  LAMB1 (104047439): LOW QUALITY PROTEIN: laminin subunit beta-1-like [K05636]
  LAMB4 (104041194): laminin subunit beta-4 [K06245]
  LAMC1 (104043259): laminin subunit gamma-1 [K05635]
  LAMC2 (104041626): LOW QUALITY PROTEIN: laminin subunit gamma-2 [K06246]
  ITGA1 (104053476): integrin alpha-1 [K06480]
  ITGB1 (104042893): integrin beta-1 [K05719]
  CHAD (104048422): chondroadherin [K06248]
  ITGA2 (104053631): integrin alpha-2 [K06481]
  ITGA11 (104051651): LOW QUALITY PROTEIN: integrin alpha-11-like [K06587]
  THBS1 (104039883): thrombospondin-1 [K16857]
  COMP (104043060): cartilage oligomeric matrix protein [K04659]
  THBS3 (104049831): thrombospondin-3 [K04659]
  THBS2 (104050080): thrombospondin-2-like [K04659]
  ITGA6 (104039779): LOW QUALITY PROTEIN: integrin alpha-6-like [K06485]
  VCAM1 (104050942): vascular cell adhesion protein 1 [K06527]
  SPP1 (104051437): osteopontin [K06250]
  TNR (104044160): tenascin-R [K06252]
  TNC (104045445): LOW QUALITY PROTEIN: tenascin [K06252]
  FN1 (104042264): fibronectin [K05717]
  ITGA4 (104049337): integrin alpha-4 [K06483]
  ITGAE (104049597): integrin alpha-E-like [K06524]
  ITGB2 (104050629): integrin beta-2 [K06464]
  C3 (104047284): LOW QUALITY PROTEIN: complement C3 [K03990]
  FGA (104049702): LOW QUALITY PROTEIN: fibrinogen alpha chain [K03903]
  FGB (104049701): fibrinogen beta chain [K03904]
  FGG (104042284): fibrinogen gamma chain [K03905]
  NPNT (104045079): LOW QUALITY PROTEIN: nephronectin [K06824]
  FRAS1 (104043986): LOW QUALITY PROTEIN: extracellular matrix protein FRAS1 [K23379]
  FREM1 (104047171): FRAS1-related extracellular matrix protein 1 [K23380]
  ITGA8 (104045740): integrin alpha-8 [K06584]
  VWF (104052022): von Willebrand factor [K03900]
  ITGB3 (104041447): integrin beta-3 [K06493]
  ITGAV (104041070): LOW QUALITY PROTEIN: integrin alpha-V [K06487]
  DMP1 (104043452): dentin matrix acidic phosphoprotein 1 [K23328]
  IBSP (104046436): bone sialoprotein 2 [K06253]
  ITGB5 (104044278): integrin beta-5 [K06588]
  ITGB6 (104046282): integrin beta-6 isoform X1 [K06589]
  ITGB8 (104053746): integrin beta-8 [K06591]
  FLNB (104043184): filamin-B [K27392]
  TLN2 (104042189): talin-2 [K06271]
  PXN (104053156): paxillin [K05760]
  VCL (104051653): vinculin [K05700]
  ACTN1 (104041156): alpha-actinin-1 isoform X1 [K05699]
  FERMT1 (104047679): fermitin family homolog 1 [K17082]
  PARVG (104043139): gamma-parvin [K06275]
  PARVA (104052289): alpha-parvin [K06275]
  PARVB (104053318): beta-parvin [K06275]
  ILK (104052487): integrin-linked protein kinase [K06272; EC 2.7.11.1]
  LIMS2 (104041940): LIM and senescent cell antigen-like-containing domain protein 2 [K23354]
  LIMS1 (104043586): LIM and senescent cell antigen-like-containing domain protein 1 isoform X1 [K23354]
  ACTB (104052102): actin, cytoplasmic 2 isoform X1 [K05692]
  104052981: actin, cytoplasmic type 5 isoform X1 [K05692]
  ARHGEF6 (104050622): rho guanine nucleotide exchange factor 6 [K05729]
  RAC1 (104040648): ras-related C3 botulinum toxin substrate 1 [K04392]
  RAC2 (104049892): ras-related C3 botulinum toxin substrate 2 [K07860]
  RAC3 (104044281): ras-related C3 botulinum toxin substrate 3 [K07861]
  CDC42 (104050954): cell division control protein 42 homolog [K04393]
  CTNNB1 (104040002): catenin beta-1 [K02105]
  CCND1 (104051640): G1/S-specific cyclin-D1 [K04503]
  CCND2 (104047027): G1/S-specific cyclin-D2 [K10151]
  CCND3 (104049627): G1/S-specific cyclin-D3 [K10152]
  AKT1 (104041399): RAC-alpha serine/threonine-protein kinase isoform X1 [K04456; EC 2.7.11.1]
  AKT2 (104050288): LOW QUALITY PROTEIN: RAC-beta serine/threonine-protein kinase-like [K04456; EC 2.7.11.1]
  AKT3 (104051362): RAC-gamma serine/threonine-protein kinase [K04456; EC 2.7.11.1]
  MTOR (104043159): serine/threonine-protein kinase mTOR [K07203; EC 2.7.11.1]
  PIK3CD (104042153): LOW QUALITY PROTEIN: phosphatidylinositol 4,5-bisphosphate 3-kinase catalytic subunit delta isoform [K00922; EC 2.7.1.153]
  PIK3CB (104051583): phosphatidylinositol 4,5-bisphosphate 3-kinase catalytic subunit beta isoform [K00922; EC 2.7.1.153]
  PIK3CA (104053577): phosphatidylinositol 4,5-bisphosphate 3-kinase catalytic subunit alpha isoform [K00922; EC 2.7.1.153]
  PIK3R1 (104044331): phosphatidylinositol 3-kinase regulatory subunit alpha isoform X1 [K02649]
  PIK3R3 (104051690): LOW QUALITY PROTEIN: phosphatidylinositol 3-kinase regulatory subunit gamma-like [K02649]
  EGF (104043574): pro-epidermal growth factor [K04357]
  PDGFA (104048151): platelet-derived growth factor subunit A-like [K04359]
  PDGFB (104041535): platelet-derived growth factor subunit B [K17386]
  VEGFA (104047933): vascular endothelial growth factor A [K05448]
  PGF (104048602): placenta growth factor [K16859]
  VEGFC (104040617): vascular endothelial growth factor C [K05449]
  VEGFD (104051353): vascular endothelial growth factor D [K05449]
  PDGFC (104041747): platelet-derived growth factor C [K05450]
  PDGFD (104047654): platelet-derived growth factor D [K05450]
  IGF1 (104041892): insulin-like growth factor I [K05459]
  HGF (104045700): hepatocyte growth factor-like [K05460]
  EGFR (104047900): epidermal growth factor receptor [K04361; EC 2.7.10.1]
  PDGFRA (104042646): platelet-derived growth factor receptor alpha [K04363; EC 2.7.10.1]
  IGF1R (104039385): insulin-like growth factor 1 receptor [K05087; EC 2.7.10.1]
  PDGFRB (104049359): platelet-derived growth factor receptor beta [K05089; EC 2.7.10.1]
  FLT1 (104049108): vascular endothelial growth factor receptor 1 [K05096; EC 2.7.10.1]
  104051408: vascular endothelial growth factor receptor kdr-like [K05096; EC 2.7.10.1]
  FLT4 (104044117): vascular endothelial growth factor receptor 3 [K05097; EC 2.7.10.1]
  KDR (104052088): vascular endothelial growth factor receptor 2 [K05098; EC 2.7.10.1]
  MET (104045449): hepatocyte growth factor receptor [K05099; EC 2.7.10.1]
  NCK2 (104046855): cytoplasmic protein NCK2 [K19862]
